Organism: Poecilia latipinna. Proteins placed by automatic annotation (unreviewed entries).

Member: cytochrome-c oxidase (EC 7.1.1.9). Genes: COI (A0A191SER9)
  4 Fe(II)-[cytochrome c] + O2 + 8 H(+)(in) = 4 Fe(III)-[cytochrome c] + 2 H2O + 4 H(+)(out) [RHEA:11436]
Other members. Genes: ENSPLAG00000002000.1 (A0A3B3TK70), ENSPLAG00000001971.1 (A0A3B3TL31), ENSPLAG00000003095.1 (A0A3B3TNT8), ENSPLAG00000004267.1 (A0A3B3TRB9), ENSPLAG00000005797.1 (A0A3B3TSH3), ENSPLAG00000006752.1 (A0A3B3TWH8), ENSPLAG00000008007.1 (A0A3B3U006), ENSPLAG00000013805.1 (A0A3B3UDX2), ENSPLAG00000018199.1 (A0A3B3UP95), ENSPLAG00000020391.1 (A0A3B3UUD4), ENSPLAG00000022971.1 (A0A3B3V0D0), ENSPLAG00000004008.1 (A0A3B3V4V6), ENSPLAG00000020005.1 (A0A3B3VY36)

Pathway: oxidative phosphorylation (energy metabolism) in Poecilia latipinna.
